Galactose metabolism in Aptenodytes forsteri

Class: Carbohydrate metabolism. Proteins placed by automatic annotation (unreviewed entries).

Member: aldose 1-epimerase (EC 5.1.3.3). Genes: AS27_07504 (A0A087QTH7)
  alpha-D-glucose = beta-D-glucose [RHEA:10264]
  alpha-D-galactose = beta-D-galactose [RHEA:28675]
Member: UDP-glucose--hexose-1-phosphate uridylyltransferase (EC 2.7.7.12). Genes: AS27_05048 (A0A087RJ88)
  alpha-D-galactose 1-phosphate + UDP-alpha-D-glucose = alpha-D-glucose 1-phosphate + UDP-alpha-D-galactose [RHEA:13989]
